Pyridoxine 5'-phosphate biosynthesis in Paeniglutamicibacter gangotriensis Lz1y

Class: Cofactor biosynthesis. Proteins placed by automatic annotation (unreviewed entries).

Sub-pathway: pyridoxine 5'-phosphate from D-erythrose 4-phosphate
Step 3 of 5: phosphoserine transaminase (EC 2.6.1.52). Genes: serC (ADIAG_02737, M7MS94)
  O-phospho-L-serine + 2-oxoglutarate = 3-phosphooxypyruvate + L-glutamate [RHEA:14329]
  4-(phosphooxy)-L-threonine + 2-oxoglutarate = (R)-3-hydroxy-2-oxo-4-phosphooxybutanoate + L-glutamate [RHEA:16573]
